Lysine biosynthesis in Frigoriglobus tundricola PL17

Genome GCF_013128195.2 (Planctomycetota); 10 of 12 orthologous groups present.

- MetL1, Aspartate kinase (COG0527; EC 2.7.2.4): FTUN_RS11255 (WP_171470881.1, 630 aa)
  L-aspartate + ATP = 4-phospho-L-aspartate + ADP
- Asd, Aspartate-semialdehyde dehydrogenase (COG0136; EC 1.2.1.11): FTUN_RS04010 (WP_227254751.1, 339 aa)
  L-aspartate 4-semialdehyde + phosphate + NADP(+) = 4-phospho-L-aspartate + NADPH + H(+)
- DapA, 4-hydroxy-tetrahydrodipicolinate synthase (COG0329; EC 4.3.3.7): FTUN_RS04260 (WP_171469637.1, 306 aa), FTUN_RS07765 (WP_171470256.1, 318 aa), FTUN_RS11935 (WP_171470990.1, 295 aa), FTUN_RS17605 (WP_171471978.1, 299 aa), FTUN_RS21200 (WP_171472597.1, 298 aa), FTUN_RS33535 (WP_171474739.1, 300 aa)
  L-aspartate 4-semialdehyde + pyruvate = (2S,4S)-4-hydroxy-2,3,4,5-tetrahydrodipicolinate + H2O + H(+)
- DapB, 4-hydroxy-tetrahydrodipicolinate reductase (COG0289; EC 1.17.1.8): FTUN_RS25745 (WP_171473395.1, 263 aa)
  (1) (S)-2,3,4,5-tetrahydrodipicolinate + NAD(+) + H2O = (2S,4S)-4-hydroxy-2,3,4,5-tetrahydrodipicolinate + NADH + H(+). (2) (S)-2,3,4,5-tetrahydrodipicolinate + NADP(+) + H2O = (2S,4S)-4-hydroxy-2,3,4,5-tetrahydrodipicolinate + NADPH + H(+)
- AbgB, N-acetyldiaminopimelate deacetylase (COG1473; EC 3.5.1.47): FTUN_RS12335 (WP_171471056.1, 480 aa), FTUN_RS33380 (WP_171474711.1, 467 aa)
  N-acetyl-(2S,6S)-2,6-diaminopimelate + H2O = (2S,6S)-2,6-diaminopimelate + acetate
- DapF, Diaminopimelate epimerase (COG0253; EC 5.1.1.7): FTUN_RS06390 (WP_171470017.1, 284 aa)
  (2S,6S)-2,6-diaminopimelate = meso-2,6-diaminopimelate
- LysA, Diaminopimelate decarboxylase (COG0019; EC 4.1.1.20): FTUN_RS34780 (WP_171474946.1, 437 aa)
  meso-2,6-diaminopimelate + H(+) = L-lysine + CO2
- ARO8, 2-aminoadipate aminotransferase (COG1167; EC 2.6.1.39): FTUN_RS17240 (WP_171471914.1, 436 aa)
  L-2-aminoadipate + 2-oxoglutarate = 2-oxoadipate + L-glutamate
- LysX, LysW-2-aminoadipate ligase (COG0189; EC 6.3.2.43): FTUN_RS05480 (WP_171469865.1, 305 aa), FTUN_RS05665 (WP_193376999.1, 390 aa), FTUN_RS07870 (WP_171470276.1, 317 aa), FTUN_RS38195 (WP_171475540.1, 286 aa)
  [amino-group carrier protein]-C-terminal-L-glutamate + L-2-aminoadipate + ATP = [amino-group carrier protein]-C-terminal-N-(1,4-dicarboxybutan-1-yl)-L-glutamine + ADP + phosphate + H(+)
- Lys2b, 2-aminoadipate reductase (COG3320; EC 1.2.1.31): FTUN_RS25930 (WP_171473429.1, 390 aa), FTUN_RS30795 (WP_171474254.1, 370 aa), FTUN_RS39985 (WP_171475862.1, 495 aa)
  (1) (S)-2-amino-6-oxohexanoate + NADP(+) + H2O = L-2-aminoadipate + NADPH + 2 H(+). (2) (S)-2-amino-6-oxohexanoate + NAD(+) + H2O = L-2-aminoadipate + NADH + 2 H(+)
Not found in this genome: DapD (COG2171), Saccharopine reductase (COG1748)
